Sphingolipid metabolism in Diaporthe ampelina

Class: Lipid metabolism. Proteins placed by automatic annotation (unreviewed entries).

Member: sphingolipid 4-desaturase (EC 1.14.19.17). Genes: UCDDA912_g07442 (A0A0G2HBH4)
  an N-acylsphinganine + 2 Fe(II)-[cytochrome b5] + O2 + 2 H(+) = an N-acylsphing-4-enine + 2 Fe(III)-[cytochrome b5] + 2 H2O [RHEA:46544]
Other members. Genes: UCDDA912_g01014 (A0A0G2FXW5), UCDDA912_g00372 (A0A0G2FZN9), UCDDA912_g07167 (A0A0G2HY74)
